Pathway: beta-Lactam resistance - Mesorhizobium jarvisii
KEGG pathway mjr01501
Organism: Mesorhizobium jarvisii (Prokaryotes > Bacteria > Alphaproteobacteria > Mesorhizobium)
Genes are placed on KEGG's reference pathway by orthology. The organism may not use every step.
Class: Human Diseases > Drug resistance: antimicrobial

The beta-lactam antibiotics are the most widely used group of antibiotics, which exert their effect by interfering with the structural crosslinking of peptidoglycans in bacterial cell walls. Over the past decades, a rapid increase in the number of beta-lactam-resistant clinical isolates is observed. Bacterial resistance to beta-lactam antibiotics can be achieved by any of the following strategies: producing inactivating enzymes called beta-lactamases, altering the beta-lactam targets of penicillin-binding proteins (PBPs), reducing transport of beta-lactams into the periplasmic space via changes in porins, and using the mechanisms for exclusion of beta-lactams by way of efflux pumps. Resistance may result from intrinsic properties of organisms, through gene mutations, and through plasmid- and transposon-specified genes.

[Interactions and regulation (reference wiring, genes placed by orthology)]
blaOXA inhibits beta-Lactam antibiotics.
beta-Lactam antibiotics inhibits EB229_09060 [mrcA]/EB229_24010 [mrcA]/EB229_28030 [mrcA], EB229_18685 [ftsI] and the complex of EB229_07575 [acrB] group (EB229_07575 [acrB], EB229_09695 [acrB], EB229_16340 [acrB], EB229_29535 [acrB]) + EB229_07580 [acrA] group (EB229_07580 [acrA], EB229_09700 [acrA], EB229_16345 [acrA], EB229_29540 [acrA]) + EB229_20490 [tolC].
beta-Lactam antibiotics indirectly activates EB229_28310 [oppA] group (EB229_28310 [oppA], EB229_28305 [oppB], EB229_28300 [oppC], EB229_28295 [oppF]).
EB229_28310 [oppA] group indirectly activates EB229_20565 [nagZ].

[Genes]
EB229_20565: beta-N-acetylhexosaminidase [K01207; EC 3.2.1.52]
EB229_28310: peptide ABC transporter substrate-binding protein [K15580]
EB229_28305: ABC transporter permease subunit [K15581]
EB229_28300: ABC transporter permease subunit [K15582]
EB229_28295: ABC transporter ATP-binding protein [K10823, K15583]
EB229_07580: efflux RND transporter periplasmic adaptor subunit [K03585]
EB229_09700: efflux RND transporter periplasmic adaptor subunit [K03585]
EB229_16345: efflux RND transporter periplasmic adaptor subunit [K03585]
EB229_29540: efflux RND transporter periplasmic adaptor subunit [K03585]
EB229_07575: multidrug efflux protein [K18138]
EB229_09695: efflux RND transporter permease subunit [K18138]
EB229_16340: efflux RND transporter permease subunit [K18138]
EB229_29535: efflux RND transporter permease subunit [K18138]
EB229_20490: transporter [K12340]
EB229_09060: penicillin-binding protein [K05366; EC 2.4.99.28, 3.4.16.4]
EB229_24010: penicillin-binding protein 1A [K05366; EC 2.4.99.28, 3.4.16.4]
EB229_28030: penicillin-binding protein 1A [K05366; EC 2.4.99.28, 3.4.16.4]
EB229_18685: penicillin-binding protein 2 [K03587; EC 3.4.16.4]
blaOXA (EB229_21100): class D beta-lactamase [K17838; EC 3.5.2.6]
